Organism: Manihot esculenta
Source: MapMan bin assignment (MapMan store resource 540)

Genes assigned to this bin (5):
LOC110610252 LOC110613254 LOC110603747 LOC110626063 LOC110603117

MapMan bin: External stimuli response > pathogen > effector-triggered immunity (ETI) network > RIN4-RPM1 immune signalling > protein kinase (RIPK) targeted to RIN4
Identifier: 26.9.2.2.3
Parent bin: External stimuli response > pathogen > effector-triggered immunity (ETI) network > RIN4-RPM1 immune signalling
